Glutathione metabolism in Parathermosynechococcus lividus PCC 6715

Class: Sulfur metabolism. Proteins placed by automatic annotation (unreviewed entries).

Member: glutathione gamma-glutamate hydrolase (EC 3.4.19.13); gamma-glutamyltransferase (EC 2.3.2.2). Genes: BRW62_04720 (A0A2D2Q1M9)
  an S-substituted glutathione + H2O = an S-substituted L-cysteinylglycine + L-glutamate [RHEA:59468]
  an N-terminal (5-L-glutamyl)-[peptide] + an alpha-amino acid = 5-L-glutamyl amino acid + an N-terminal L-alpha-aminoacyl-[peptide] [RHEA:23904]
  glutathione + H2O = L-cysteinylglycine + L-glutamate [RHEA:28807]
